# Arginine and proline metabolism - Streptomyces spongiicola
KEGG pathway sspo00330
Organism: Streptomyces spongiicola (Prokaryotes > Bacteria > Actinomycetota > Streptomyces)
The steps and any description are KEGG's general ones. This genome's genes are matched to them by orthology.
Class: Metabolism > Amino acid metabolism

Proline metabolism (module M00972, complete in this genome):
1) L-Ornithine <=> L-Glutamate 5-semialdehyde. L-Ornithine + 2-Oxoglutarate <=> L-Glutamate 5-semialdehyde + L-Glutamate (R00667, EC 2.6.1.13). Catalysed by ornithine--oxo-acid transaminase: rocD (DDQ41_21380), DDQ41_28545.
2) L-Glutamate 5-semialdehyde <=> (S)-1-Pyrroline-5-carboxylate. L-Glutamate 5-semialdehyde <=> (S)-1-Pyrroline-5-carboxylate + H2O (R03314). Non-enzymatic.
3) (S)-1-Pyrroline-5-carboxylate <=> L-Proline. L-Proline + NAD+ <=> (S)-1-Pyrroline-5-carboxylate + NADH + H+ (R01248, EC 1.5.1.2). Catalysed by pyrroline-5-carboxylate reductase: proC (DDQ41_18130). Alternatively: L-Proline + NADP+ <=> (S)-1-Pyrroline-5-carboxylate + NADPH + H+ (R01251, EC 1.5.1.2). Catalysed by pyrroline-5-carboxylate reductase: proC.
4) L-Proline => (S)-1-Pyrroline-5-carboxylate. L-Proline + Quinone <=> (S)-1-Pyrroline-5-carboxylate + Hydroquinone (R01253, EC 1.5.5.2). Catalysed by proline dehydrogenase: DDQ41_20550.

Proline biosynthesis, glutamate => proline (module M00015, complete in this genome):
1) L-Glutamate => L-Glutamyl 5-phosphate. ATP + L-Glutamate <=> ADP + L-Glutamyl 5-phosphate (R00239, EC 2.7.2.11). Catalysed by glutamate 5-kinase: DDQ41_06550.
2) L-Glutamyl 5-phosphate => L-Glutamate 5-semialdehyde. L-Glutamate 5-semialdehyde + Orthophosphate + NADP+ <=> L-Glutamyl 5-phosphate + NADPH + H+ (R03313, EC 1.2.1.41). Catalysed by glutamate-5-semialdehyde dehydrogenase: DDQ41_06540.
3) L-Glutamate 5-semialdehyde <=> (S)-1-Pyrroline-5-carboxylate. L-Glutamate 5-semialdehyde <=> (S)-1-Pyrroline-5-carboxylate + H2O (R03314). Non-enzymatic.
4) (S)-1-Pyrroline-5-carboxylate <=> L-Proline. Reaction R01251 (proC), as in step 3 of module M00972.

Further reactions:
S-Adenosylmethioninamine + Putrescine => Spermidine. S-Adenosylmethioninamine + Putrescine <=> 5'-Methylthioadenosine + Spermidine (R01920, EC 2.5.1.16). Catalysed by spermidine synthase: DDQ41_17035.
N4-Acetylaminobutanal => 4-Acetamidobutanoate. N4-Acetylaminobutanal + NAD+ + H2O <=> 4-Acetamidobutanoate + NADH + H+ (R05050, EC 1.2.1.3). Catalysed by aldehyde dehydrogenase (NAD+): DDQ41_02040, DDQ41_04560, DDQ41_12720, DDQ41_17800, DDQ41_21490, DDQ41_21770.
gamma-Glutamyl-gamma-aminobutyraldehyde => 4-(L-gamma-Glutamylamino)butanoate. gamma-Glutamyl-gamma-aminobutyraldehyde + NAD+ + H2O <=> 4-(L-gamma-Glutamylamino)butanoate + NADH + H+ (R07417, EC 1.2.1.99). Catalysed by 4-(gamma-glutamylamino)butanal dehydrogenase: DDQ41_05920.
gamma-Glutamyl-gamma-aminobutyraldehyde => 4-(L-gamma-Glutamylamino)butanoate. gamma-Glutamyl-gamma-aminobutyraldehyde + NADP+ + H2O <=> 4-(L-gamma-Glutamylamino)butanoate + NADPH + H+ (R07418, EC 1.2.1.99). Catalysed by 4-(gamma-glutamylamino)butanal dehydrogenase: DDQ41_05920.
L-Glutamate 5-semialdehyde => L-Glutamate. L-Glutamate 5-semialdehyde + NADP+ + H2O <=> L-Glutamate + NADPH + H+ (R13148, EC 1.2.1.88). Catalysed by 1-pyrroline-5-carboxylate dehydrogenase: pruA (DDQ41_20555).
L-Arginine => L-Ornithine. L-Arginine + 2 H2O <=> L-Ornithine + CO2 + 2 Ammonia (R13308, EC 3.5.3.27). Catalysed by arginine dihydrolase: DDQ41_04040.
N(omega)-Hydroxyarginine => Nitric oxide. 2 N(omega)-Hydroxyarginine + Reduced flavodoxin + 2 Oxygen <=> 2 L-Citrulline + 2 Nitric oxide + Oxidized flavodoxin + 2 H2O (R11713, EC 1.14.14.47). Catalysed by nitric-oxide synthase, bacterial: DDQ41_10305.
4-Guanidinobutanamide => 4-Guanidinobutanoate. 4-Guanidinobutanamide + H2O <=> 4-Guanidinobutanoate + Ammonia (R03180, EC 3.5.1.4). Catalysed by amidase: DDQ41_27495, DDQ41_28610, DDQ41_29825.
L-Arginine => N(omega)-Hydroxyarginine. 2 L-Arginine + 2 Reduced flavodoxin + 2 Oxygen <=> 2 N(omega)-Hydroxyarginine + 2 Oxidized flavodoxin + 2 H2O (R11712, EC 1.14.14.47). Catalysed by nitric-oxide synthase, bacterial: DDQ41_10305.
Agmatine => N-Carbamoylputrescine. Agmatine + H2O <=> N-Carbamoylputrescine + Ammonia (R01416, EC 3.5.3.12). Catalysed by agmatine deiminase: DDQ41_20590.
4-Aminobutyraldehyde => 4-Aminobutanoate. 4-Aminobutyraldehyde + NADP+ + H2O <=> 4-Aminobutanoate + NADPH + H+ (R01986, EC 1.2.1.3). Catalysed by aldehyde dehydrogenase (NAD+): DDQ41_02040, DDQ41_04560, DDQ41_12720, DDQ41_17800, DDQ41_21490, DDQ41_21770.
4-Aminobutyraldehyde => 4-Aminobutanoate. 4-Aminobutyraldehyde + NAD+ + H2O <=> 4-Aminobutanoate + NADH + H+ (R02549, EC 1.2.1.3). Catalysed by aldehyde dehydrogenase (NAD+): DDQ41_02040, DDQ41_04560, DDQ41_12720, DDQ41_17800, DDQ41_21490, DDQ41_21770.
Putrescine => N-Acetylputrescine. Acetyl-CoA + Putrescine <=> CoA + N-Acetylputrescine (R01154, EC 2.3.1.57). Catalysed by diamine N-acetyltransferase: DDQ41_00460, DDQ41_14055.
Creatinine <=> Creatine. Creatinine + H2O <=> Creatine (R01884, EC 3.5.2.10). Catalysed by creatinine amidohydrolase: DDQ41_16830.
Creatinine => N-Methylhydantoin. Creatinine + H2O <=> N-Methylhydantoin + Ammonia (R02922, EC 3.5.4.21). Catalysed by cytosine/creatinine deaminase: DDQ41_18725.
L-Glutamate 5-semialdehyde => L-Glutamate. L-Glutamate 5-semialdehyde + NAD+ + H2O <=> L-Glutamate + NADH + H+ (R00245, EC 1.2.1.88). Catalysed by 1-pyrroline-5-carboxylate dehydrogenase: pruA.
(S)-1-Pyrroline-5-carboxylate => L-Glutamate. (S)-1-Pyrroline-5-carboxylate + NAD+ + 2 H2O <=> L-Glutamate + NADH + H+ (R00707, EC 1.2.1.88). Catalysed by 1-pyrroline-5-carboxylate dehydrogenase: pruA.
L-1-Pyrroline-3-hydroxy-5-carboxylate => Hydroxyproline. Hydroxyproline + NAD+ <=> L-1-Pyrroline-3-hydroxy-5-carboxylate + NADH + H+ (R03291, EC 1.5.1.2). Catalysed by pyrroline-5-carboxylate reductase: proC.
L-1-Pyrroline-3-hydroxy-5-carboxylate => Hydroxyproline. Hydroxyproline + NADP+ <=> L-1-Pyrroline-3-hydroxy-5-carboxylate + NADPH + H+ (R03293, EC 1.5.1.2). Catalysed by pyrroline-5-carboxylate reductase: proC.
L-4-Hydroxyglutamate semialdehyde => L-erythro-4-Hydroxyglutamate. L-erythro-4-Hydroxyglutamate + NADH + H+ <=> L-4-Hydroxyglutamate semialdehyde + NAD+ + H2O (R05051, EC 1.2.1.88). Catalysed by 1-pyrroline-5-carboxylate dehydrogenase: pruA.
L-erythro-4-Hydroxyglutamate => (4R)-4-Hydroxy-2-oxoglutarate. L-erythro-4-Hydroxyglutamate + 2-Oxoglutarate <=> (4R)-4-Hydroxy-2-oxoglutarate + L-Glutamate (R05052, EC 2.6.1.1). Catalysed by aspartate aminotransferase: DDQ41_08045, DDQ41_18765.
L-1-Pyrroline-3-hydroxy-5-carboxylate => L-erythro-4-Hydroxyglutamate. L-1-Pyrroline-3-hydroxy-5-carboxylate + NAD+ + 2 H2O <=> L-erythro-4-Hydroxyglutamate + NADH + H+ (R04444, EC 1.2.1.88). Catalysed by 1-pyrroline-5-carboxylate dehydrogenase: pruA.
L-1-Pyrroline-3-hydroxy-5-carboxylate => L-erythro-4-Hydroxyglutamate. L-1-Pyrroline-3-hydroxy-5-carboxylate + NADP+ + 2 H2O <=> L-erythro-4-Hydroxyglutamate + NADPH + H+ (R04445, EC 1.2.1.88). Catalysed by 1-pyrroline-5-carboxylate dehydrogenase: pruA.
Peptide => L-Proline. Peptide + H2O <=> L-Proline + Peptide (R00135, EC 3.4.11.5). Catalysed by proline iminopeptidase: pip (DDQ41_30045).

Other genes on the map:
speB (DDQ41_07175): agmatinase [K25365; EC 3.5.3.7, 3.5.3.10]

Modules complete in this genome:
Proline biosynthesis, glutamate => proline (M00015)
Proline degradation, proline => glutamate (M00970)
Proline metabolism (M00972)
